Nitrogen metabolism in Piscirickettsia litoralis Y2
Subsystem of EMBL GEMs Piscirickettsia litoralis Y2, a genome-scale metabolic model of Piscirickettsia litoralis Y2. It holds 9 reactions and 4 genes.
The model file names no subsystems; reactions are grouped by the subsystem or pathway that their identifiers have in BiGG, VMH, KEGG or MetaCyc, so a group may be only a fragment of its pathway.

1. Agmatine deaminase, EC 3.5.3.12
   Agmatine + H2O => H+ + Ammonium + N-Carbamoylputrescine  (cytosol)

2. N-carbamoylputrescine amidohydrolase
   2 H+ + 2 H2O + N-Carbamoylputrescine => Bicarbonate + Ammonium + Putrescine  (cytosol)
   Genes: WP_069313747.1

3. Allantoinase, EC 3.5.2.5
   Allantoin + H2O => Allantoate + H+  (cytosol)
   Genes: WP_069312084.1 or WP_069313824.1

4. Carbamate kinase, EC 2.7.2.2
   ATP + CO2 + Ammonium <=> ADP + Carbamoyl phosphate + 2 H+  (cytosol)

5. Nitrate reductase (Menaquinol-8) (periplasm), EC 1.7.99.4
   Menaquinol 8 [cytosol] + Nitrate [periplasm] => Menaquinone 8 [cytosol] + H2O [periplasm] + Nitrite [periplasm]

6. Nitrite Reductase (Menaquinole-8, periplasm)
   3 Menaquinol 8 [cytosol] + 2 H+ [periplasm] + Nitrite [periplasm] => 3 Menaquinone 8 [cytosol] + 2 H2O [periplasm] + Ammonium [periplasm]

7. Nitric oxide dioxygenase, EC 1.14.12.17
   NADH + 2 Nitric oxide + 2 O2 => H+ + NAD+ + 2 Nitrate  (cytosol)
   Genes: WP_069313384.1

8. Nitric oxide dioxygenase, EC 1.14.12.17
   NADPH + 2 Nitric oxide + 2 O2 => H+ + NADP+ + 2 Nitrate  (cytosol)
   Genes: WP_069313384.1

9. Ureidoglycolate hydrolase, EC 3.5.3.19
   2 H+ + H2O + (-)-Ureidoglycolate => CO2 + Glyoxylate + 2 Ammonium  (cytosol)